Organism: Capsicum annuum
Source: MapMan bin assignment (PLAZA 5.0)

Genes assigned to this bin (1):
- CAN.G219.4

MapMan bin: RNA biosynthesis > RNA polymerase II-dependent transcription > transcription co-activation > MEDIATOR complex > tail module > component MED3/MED27
Identifier: 15.3.4.4.3.2
Parent bin: RNA biosynthesis > RNA polymerase II-dependent transcription > transcription co-activation > MEDIATOR complex > tail module
